Folate transport and metabolism - Paenarthrobacter nicotinovorans
KEGG pathway pnv04981
Organism: Paenarthrobacter nicotinovorans (Prokaryotes > Bacteria > Actinomycetota > Paenarthrobacter)
Projected from a reference pathway through KEGG orthologs, so not all of it need apply to this organism.
Only part of this genome's gene assignments is listed here.
Class: Organismal Systems > Digestive system

Genes
- mmuM (JMY29_14945): homocysteine S-methyltransferase [K00547; EC 2.1.1.10]
- JMY29_14415: thymidylate synthase [K00560; EC 2.1.1.45]
